# Cell cycle organisation > organellar DNA replication > RNA primer removal > plastidial RNA exonuclease

Organism: Gossypium hirsutum
Source: MapMan bin assignment (PLAZA 5.0)

Genes assigned to this bin (2):
- Gohir.D05G276700
- Gohir.A05G274500

Identifier: 13.5.6.1
Parent bin: Cell cycle organisation > organellar DNA replication > RNA primer removal
